Organism: Phaeoacremonium minimum UCRPA7. Proteins placed by automatic annotation (unreviewed entries).

Member: nitrite reductase [NAD(P)H] (EC 1.7.1.4); nitrite reductase (NADH) (EC 1.7.1.15). Genes: UCRPA7_4641 (R8BK97)
  NH4(+) + 3 NAD(+) + 2 H2O = nitrite + 3 NADH + 5 H(+) [RHEA:24628]
  NH4(+) + 3 NADP(+) + 2 H2O = nitrite + 3 NADPH + 5 H(+) [RHEA:24632]

Pathway: nitrate reduction (assimilation) (nitrogen metabolism) in Phaeoacremonium minimum UCRPA7.
